L-leucine biosynthesis in Brenneria alni

Class: Amino-acid biosynthesis. Proteins placed by automatic annotation (unreviewed entries).

Sub-pathway: L-leucine from 3-methyl-2-oxobutanoate
Step 1 of 4: 2-isopropylmalate synthase (EC 2.3.3.13). Genes: leuA (BIY29_00350, A0A421DTR9)
  3-methyl-2-oxobutanoate + acetyl-CoA + H2O = (2S)-2-isopropylmalate + CoA + H(+) [RHEA:21524]
Step 2 of 4: 3-isopropylmalate dehydratase (EC 4.2.1.33). Genes: leuC (BIY29_00360, A0A421DTT0), leuD (BIY29_00365, A0A421DTU0)
  (2R,3S)-3-isopropylmalate = (2S)-2-isopropylmalate [RHEA:32287]
Step 3 of 4: 3-isopropylmalate dehydrogenase (EC 1.1.1.85). Genes: leuB (BIY29_00355, A0A421DU15)
  (2R,3S)-3-isopropylmalate + NAD(+) = 4-methyl-2-oxopentanoate + CO2 + NADH [RHEA:32271]
Step 4 of 4: branched-chain-amino-acid transaminase (EC 2.6.1.42). Genes: ilvE (BIY29_13585, A0A421DLR7)
  L-isoleucine + 2-oxoglutarate = (S)-3-methyl-2-oxopentanoate + L-glutamate [RHEA:24801]
  L-leucine + 2-oxoglutarate = 4-methyl-2-oxopentanoate + L-glutamate [RHEA:18321]
  L-valine + 2-oxoglutarate = 3-methyl-2-oxobutanoate + L-glutamate [RHEA:24813]
